Organism: Elaeis guineensis
Source: MapMan bin assignment (PLAZA 5.0)

Genes assigned to this bin (1):
- p5.00_sc00013_p0124

MapMan bin: RNA processing > pre-mRNA splicing > spliceosome-associated non-snRNP MOS4-associated complex (MAC) > associated components > component Bud13
Identifier: 16.2.5.2.10
Parent bin: RNA processing > pre-mRNA splicing > spliceosome-associated non-snRNP MOS4-associated complex (MAC) > associated components
